Zebrafish-GEM: Fatty acid metabolism
Organism: Danio rerio
41 reactions and 13 genes.

1. mead acid (omega-1)-hydroxylase (MAR20021), EC 1.14.14.1
   H+ + mead acid + NADPH + O2 -> H2O + NADP+ + 19-hydroxy-(5Z,8Z,11Z)-eicosatrienoate  (endoplasmic reticulum)
   Genes: cyp2y3
   Evidence: PMID 18577768

2. eicosapentaenoate (omega-1)-hydroxylase (MAR20023), EC 1.14.14.1
   EPA + H+ + NADPH + O2 -> H2O + NADP+ + 19-hydroxy-(5Z,8Z,11Z,14Z,17Z)-eicosapentaenoate  (endoplasmic reticulum)
   Genes: cyp2y3
   Evidence: PMID 18577768

3. docosahexaenoate (omega-1)-hydroxylase (MAR20025), EC 1.14.14.1
   DHA + H+ + NADPH + O2 -> H2O + NADP+ + 21-hydroxy-(4Z,7Z,10Z,13Z,16Z,19Z)-docosahexaenoate  (endoplasmic reticulum)
   Genes: cyp2y3
   Evidence: PMID 18577768

4. laurate (omega-1)-hydroxylase (MAR20027), EC 1.14.14.1
   H+ + lauric acid + NADPH + O2 -> H2O + NADP+ + 11-hydroxydodecanoate  (endoplasmic reticulum)
   Genes: cyp2y3
   Evidence: PMID 10553002

5. MAR20046, EC 1.2.1.3
   H2O + hexadecenal + NAD+ -> 2 H+ + NADH + (E)-hexadec-2-enoate  (endoplasmic reticulum)
   Genes: aldh3a2a or aldh3a2b

6. MAR20047, EC 1.2.1.3
   H2O + hexadecenal + NAD+ -> 2 H+ + NADH + (E)-hexadec-2-enoate  (cytosol)
   Genes: aldh3a2a or aldh3a2b

7. MAR20048, EC 1.2.1.48
   2 H+ + NADH + palmitate -> H2O + hexadecanal + NAD+  (endoplasmic reticulum)
   Genes: aldh3a2a or aldh3a2b

8. MAR20049, EC 1.2.1.-
   H2O + NAD+ + 22-oxodocosanoate -> 2 H+ + NADH + docosanedioic acid  (endoplasmic reticulum)
   Genes: aldh3a2a or aldh3a2b

9. MAR20050, EC 1.2.1.-
   H2O + NAD+ + 22-oxodocosanoate -> 2 H+ + NADH + docosanedioic acid  (cytosol)
   Genes: aldh3a2a or aldh3a2b

10. MAR20051, EC 1.2.1.-
   2(S)-pristanal + H2O + NAD+ -> 2 H+ + NADH + (2S)-pristanic acid  (endoplasmic reticulum)
   Genes: aldh3a2a or aldh3a2b

11. MAR20053, EC 1.2.1.48
   H2O + NAD+ + octadecanal -> 2 H+ + NADH + stearate  (endoplasmic reticulum)
   Genes: aldh3a2a or aldh3a2b

12. MAR20054, EC 1.2.1.48
   H2O + NAD+ + octadecanal -> 2 H+ + NADH + stearate  (cytosol)
   Genes: aldh3a2a or aldh3a2b

13. MAR20055, EC 1.2.1.3, 1.2.1.48, 1.2.1.5
   2 H+ + lauric acid + NADH -> H2O + NAD+ + dodecanal  (endoplasmic reticulum)
   Genes: aldh3a2a or aldh3a2b

14. MAR20057, EC 1.2.1.3, 1.2.1.48, 1.2.1.5
   H2O + NAD+ + decanal -> decanoic acid + 2 H+ + NADH  (endoplasmic reticulum)
   Genes: aldh3a2a or aldh3a2b

15. MAR20058, EC 1.2.1.3, 1.2.1.48, 1.2.1.5
   H2O + NAD+ + decanal -> decanoic acid + 2 H+ + NADH  (cytosol)
   Genes: aldh3a2a or aldh3a2b

16. MAR20059, EC 1.2.1.48, 1.2.1.5
   H2O + NAD+ + tetradecanal -> 2 H+ + myristic acid + NADH  (endoplasmic reticulum)
   Genes: aldh3a2a or aldh3a2b

17. myristate (omega-1)-hydroxylase (MAR20029), EC 1.14.14.1
   H+ + myristic acid + NADPH + O2 -> H2O + NADP+ + 13-hydroxytetradecanoate  (endoplasmic reticulum)
   Genes: cyp2y3
   Evidence: PMID 10553002

18. MAR20060, EC 1.2.1.48, 1.2.1.5
   H2O + NAD+ + tetradecanal -> 2 H+ + myristic acid + NADH  (cytosol)
   Genes: aldh3a2a or aldh3a2b

19. MAR20062, EC 1.2.1.3, 1.2.1.5
   H2O + NAD+ + heptanal -> 2 H+ + heptylic acid + NADH  (endoplasmic reticulum)
   Genes: aldh3a2a or aldh3a2b

20. MAR20063, EC 1.2.1.3, 1.2.1.5
   H2O + NAD+ + heptanal -> 2 H+ + heptylic acid + NADH  (cytosol)
   Genes: aldh3a2a or aldh3a2b

21. MAR20067, EC 1.1.1.1
   NAD+ + all-trans-4-hydroxyretinol -> H+ + NADH + all-trans-4-hydroxyretinal  (cytosol)
   Genes: adh5l or adh8a or adh8b or zgc:77938

22. MAR20073, EC 3.5.1.23
   H2O + N-(5Z,8Z,11Z,14Z-eicosatetraenoyl)-sphinganine -> arachidonate + sphinganine  (endoplasmic reticulum)
   Genes: acer3

23. MAR20074, EC 3.5.1.23
   H2O + N-(5Z,8Z,11Z,14Z-eicosatetraenoyl)-sphinganine -> arachidonate + sphinganine  (Golgi apparatus)
   Genes: acer3

24. MAR20075, EC 3.5.1.23
   H2O + N-(5Z,8Z,11Z,14Z-eicosatetraenoyl)-(4R)-hydroxysphinganine -> arachidonate + phytosphingosine  (endoplasmic reticulum)
   Genes: acer3

25. MAR20076, EC 3.5.1.23
   H2O + N-(5Z,8Z,11Z,14Z-eicosatetraenoyl)-(4R)-hydroxysphinganine -> arachidonate + phytosphingosine  (Golgi apparatus)
   Genes: acer3

26. MAR20077, EC 3.5.1.23
   H2O + N-(11Z-eicosenoyl)-sphing-4-enine -> cis-gondoic acid + sphingosine  (endoplasmic reticulum)
   Genes: acer3

27. MAR20078, EC 3.5.1.23
   H2O + N-(11Z-eicosenoyl)-sphing-4-enine -> cis-gondoic acid + sphingosine  (Golgi apparatus)
   Genes: acer3

28. MAR20079, EC 3.5.1.23
   H2O + N-(11Z-eicosenoyl)-sphinganine -> cis-gondoic acid + sphinganine  (endoplasmic reticulum)
   Genes: acer3

29. MAR20080, EC 3.5.1.23
   H2O + N-(11Z-eicosenoyl)-sphinganine -> cis-gondoic acid + sphinganine  (Golgi apparatus)
   Genes: acer3

30. MAR20081, EC 3.5.1.23
   H2O + N-(11Z-eicosenoyl)-(4R)-hydroxysphinganine -> cis-gondoic acid + phytosphingosine  (endoplasmic reticulum)
   Genes: acer3

31. MAR20082, EC 3.5.1.23
   H2O + N-(11Z-eicosenoyl)-(4R)-hydroxysphinganine -> cis-gondoic acid + phytosphingosine  (Golgi apparatus)
   Genes: acer3

32. MAR20083, EC 3.5.1.23
   H2O + N-(9Z-octadecenoyl)-sphing-4-enine -> oleate + sphingosine  (endoplasmic reticulum)
   Genes: acer3

33. MAR20084, EC 3.5.1.23
   H2O + N-(9Z-octadecenoyl)-sphing-4-enine -> elaidate + sphingosine  (Golgi apparatus)
   Genes: acer3

34. MAR20085, EC 3.5.1.23
   H2O + N-(9Z-octadecenoyl)-sphinganine -> oleate + sphinganine  (endoplasmic reticulum)
   Genes: acer3

35. MAR20086, EC 3.5.1.23
   H2O + N-(9Z-octadecenoyl)-sphinganine -> elaidate + sphinganine  (Golgi apparatus)
   Genes: acer3

36. MAR20087, EC 3.5.1.23
   H2O + N-(9Z-octadecenoyl)-(4R)-hydroxysphinganine -> oleate + phytosphingosine  (endoplasmic reticulum)
   Genes: acer3

37. MAR20088, EC 3.5.1.23
   H2O + N-(9Z-octadecenoyl)-(4R)-hydroxysphinganine -> elaidate + phytosphingosine  (Golgi apparatus)
   Genes: acer3

38. MAR20096, EC 3.5.1.23
   H2O + N-hexadecanoylsphing-4-enine -> palmitate + sphingosine  (cytosol)
   Genes: asah1a or asah1b or acer2 or asah2

39. MAR20016, EC 1.2.1.48
   2 H+ + NADH + palmitate -> H2O + hexadecanal + NAD+  (cytosol)
   Genes: aldh3b1 or aldh3a2a or aldh3a2b

40. MAR20097, EC 3.5.1.23
   H2O + N-dodecanoylsphing-4-enine -> lauric acid + sphingosine  (cytosol)
   Genes: asah1a or asah1b or acer2 or asah2

41. MAR20056, EC 1.2.1.3, 1.2.1.48, 1.2.1.5
   2 H+ + lauric acid + NADH -> H2O + NAD+ + dodecanal  (cytosol)
   Genes: aldh3a2a or aldh3a2b

Genes: aldh3b1, aldh3a2a, aldh3a2b, cyp2y3, adh5l, adh8a, adh8b, zgc:77938, acer3, asah1a, asah1b, acer2, asah2